Pathway: Motor proteins - Neurospora crassa
KEGG pathway ncr04814
Organism: Neurospora crassa (Eukaryotes > Fungi > Ascomycetes > Sordariomycetes)
Derived from the reference map by orthology, which does not show that the pathway is active here.
Class: Cellular Processes > Cell motility

Genes
- ro-1 (NCU06976): ropy-1 [K10413]
- ro-6 (NCU09142): ropy-6 [K10415]
- NCU09982: cytoplasmic dynein 1 light intermediate chain [K10416]
- NCU02610: dynein light chain type 1 [K10418]
- ro-3 (NCU03483): ropy-3 [K04648]
- ro-2 (NCU00257): ropy-2 [K10426]
- ro-12 (NCU07196): ropy-12 [K10427]
- NCU04043: hypothetical protein [K10428]
- ro-4 (NCU04247): ropy-4 [K16575]
- NCU03911: F-actin-capping protein subunit alpha [K10364]
- NCU07471: F-actin-capping protein subunit beta [K10365]
- NCU01549: hypothetical protein [K16536]
- tba-1 (NCU09132): tubulin alpha-1 [K07374]
- tba-2 (NCU09468): tubulin alpha-2 [K07374]
- Bml (NCU04054): Benomyl resistant [K07375]
- tbg (NCU03954): tubulin gamma chain [K10389]
- kin-1 (NCU09730): kinesin-1 [K10396; EC 5.6.1.3]
- nkin-2 (NCU06733): kinesin [K10392]
- NCU00927: kinesin [K10398]
- NCU02626: kinesin [K11498]
- NCU06144: kinesin [K10401]
- NCU04581: kinesin [K10405; EC 5.6.1.4]
- NCU02111: myosin-5 [K10356]
- NCU01440: myosin-2 [K10357]
- myo2 (NCU00551): myo2-like [K10352]
- act (NCU04173): actin [K10355]
- tpm (NCU01204): tropomyosin [K17945]
